Phosphatidylglycerol biosynthesis in Sodiomyces alkalinus F11

Class: Phospholipid metabolism. Proteins placed by automatic annotation (unreviewed entries).

Sub-pathway: phosphatidylglycerol from CDP-diacylglycerol
Step 1 of 2: CDP-diacylglycerol--glycerol-3-phosphate 1-phosphatidyltransferase (EC 2.7.8.5). Genes: SODALDRAFT_332440 (A0A3N2PWU8)
  a CDP-1,2-diacyl-sn-glycerol + sn-glycerol 3-phosphate = a 1,2-diacyl-sn-glycero-3-phospho-(1'-sn-glycero-3'-phosphate) + CMP + H(+) [RHEA:12593]
